Organism: Lachancea lanzarotensis. Proteins placed by automatic annotation (unreviewed entries).

Member: tetrahydrofolate synthase (EC 6.3.2.17). Genes: LALA0_S01e03642g (A0A0C7N0T4)
  (6S)-5,6,7,8-tetrahydrofolyl-(gamma-L-Glu)(n) + L-glutamate + ATP = (6S)-5,6,7,8-tetrahydrofolyl-(gamma-L-Glu)(n+1) + ADP + phosphate + H(+) [RHEA:10580]
Member: dihydrofolate synthase (EC 6.3.2.12). Genes: LALA0_S02e03576g (A0A0C7MU46)
  7,8-dihydropteroate + L-glutamate + ATP = 7,8-dihydrofolate + ADP + phosphate + H(+) [RHEA:23584]

Pathway: tetrahydrofolylpolyglutamate biosynthesis (cofactor biosynthesis) in Lachancea lanzarotensis.
